MapMan bin: Cytoskeleton organisation > microtubular network > microtubule Tubulin heterodimer formation > gamma-Tubulin Ring Complex (gamma-TuRC) > gamma tubulin component TUG1
Species: Anthoceros agrestis
Database: MapMan bin assignment (PLAZA 5.0)
Identifier: 20.1.2.1.1
Parent bin: Cytoskeleton organisation > microtubular network > microtubule Tubulin heterodimer formation > gamma-Tubulin Ring Complex (gamma-TuRC)

Genes assigned to this bin (1):
- AagrBONN_evm.TU.Sc2ySwM_228.3904
